MapMan bin: Vesicle trafficking > endocytic trafficking > ubiquitylated cargo adaptation > ubiquitin adaptor protein (TOL)
Species: Oryza sativa Kitaake
Database: MapMan bin assignment (PLAZA 5.0)
Identifier: 22.4.3.1
Parent bin: Vesicle trafficking > endocytic trafficking > ubiquitylated cargo adaptation

Genes assigned to this bin (10):
- OsKitaake02g121100
- OsKitaake01g091000
- OsKitaake05g204600
- OsKitaake02g296700
- OsKitaake10g205600
- OsKitaake05g122200
- OsKitaake08g006600
- OsKitaake01g384600
- OsKitaake11g064200
- OsKitaake06g141400
